Organism: Meira miltonrushii. Proteins placed by automatic annotation (unreviewed entries).

Member: UDP-glucose--hexose-1-phosphate uridylyltransferase (EC 2.7.7.12). Genes: FA14DRAFT_122716 (A0A316VCT4)
  alpha-D-galactose 1-phosphate + UDP-alpha-D-glucose = alpha-D-glucose 1-phosphate + UDP-alpha-D-galactose [RHEA:13989]
Member: UDP-glucose 4-epimerase (EC 5.1.3.2). Genes: FA14DRAFT_117357 (A0A316VKK8)
  UDP-alpha-D-glucose = UDP-alpha-D-galactose [RHEA:22168]

Pathway: galactose metabolism (carbohydrate metabolism) in Meira miltonrushii.
